A KEGG organism pathway
Organism: Ruditapes philippinarum (Manila clam) (Eukaryotes > Animals > other Protostomes > Mollusks)
The steps and any description are KEGG's general ones. This genome's genes are matched to them by orthology.

## Reaction sequence 1
(1) Uracil <=> 5,6-Dihydrouracil. 5,6-Dihydrouracil + NADP+ <=> Uracil + NADPH + H+ (R00978, EC 1.3.1.2). Catalysed by dihydropyrimidine dehydrogenase (NADP+): 132757871.
(2) 5,6-Dihydrouracil <=> 3-Ureidopropionate. 5,6-Dihydrouracil + H2O <=> 3-Ureidopropionate (R02269, EC 3.5.2.2). Catalysed by dihydropyrimidinase: 132737038.
(3) 3-Ureidopropionate => beta-Alanine. 3-Ureidopropionate + H2O <=> beta-Alanine + CO2 + Ammonia (R00905, EC 3.5.1.6). Catalysed by beta-ureidopropionase: 132745898.
(4) New starting compound: Thymine <=> (R)-5,6-Dihydrothymine. (R)-5,6-Dihydrothymine + NADP+ <=> Thymine + NADPH + H+ (R01415, EC 1.3.1.2). Catalysed by dihydropyrimidine dehydrogenase (NADP+): 132757871.
(5) (R)-5,6-Dihydrothymine <=> (R)-3-Ureidoisobutyrate. (R)-5,6-Dihydrothymine + H2O <=> (R)-3-Ureidoisobutyrate (R03055, EC 3.5.2.2). Catalysed by dihydropyrimidinase: 132737038.
(6) (R)-3-Ureidoisobutyrate => (R)-3-Amino-2-methylpropanoate. (R)-3-Ureidoisobutyrate + H2O <=> (R)-3-Amino-2-methylpropanoate + CO2 + Ammonia (R04666, EC 3.5.1.6). Catalysed by beta-ureidopropionase: 132745898.

## Reaction sequence 2
(1) UDP => dUDP. dUDP + Thioredoxin disulfide + H2O <=> Thioredoxin + UDP (R02018, EC 1.17.4.1). Catalysed by ribonucleoside-diphosphate reductase subunit M1: 132760025; ribonucleoside-diphosphate reductase subunit M2: 132745300.
(2) dUDP <=> dUTP. ATP + dUDP <=> ADP + dUTP (R02331, EC 2.7.4.6). Catalysed by nucleoside-diphosphate kinase: 132715746, 132720782, 132746745; adenylate/nucleoside-diphosphate kinase: 132747261.
(3) dUTP => dUMP. dUTP + H2O <=> dUMP + Diphosphate (R02100, EC 3.6.1.23). Catalysed by dUTP diphosphatase: 132720679.
(4) dUMP => dTMP. dUMP + 5,10-Methylenetetrahydrofolate <=> Dihydrofolate + dTMP (R02101, EC 2.1.1.45). Catalysed by thymidylate synthase: 132721496.
(5) dTMP => dTDP. ATP + dTMP <=> ADP + dTDP (R02094, EC 2.7.4.9). Catalysed by dTMP kinase: 132748521.
(6) dTDP <=> dTTP. ATP + dTDP <=> ADP + dTTP (R02093, EC 2.7.4.6). Catalysed by nucleoside-diphosphate kinase: 132715746, 132720782, 132746745; adenylate/nucleoside-diphosphate kinase: 132747261.

## Reaction sequence 3
(1) UMP <=> UDP. ATP + UMP <=> ADP + UDP (R00158, EC 2.7.4.14). Catalysed by UMP-CMP kinase: 132738338, 132741642; UMP-CMP kinase 2, mitochondrial: 132723093.
(2) UDP <=> UTP. ATP + UDP <=> ADP + UTP (R00156, EC 2.7.4.6). Catalysed by nucleoside-diphosphate kinase: 132715746, 132720782, 132746745; adenylate/nucleoside-diphosphate kinase: 132747261.
(3) UTP => CTP. ATP + UTP + Ammonia <=> ADP + Orthophosphate + CTP (R00571, EC 6.3.4.2). Catalysed by CTP synthase: 132759252. Alternatively: ATP + UTP + L-Glutamine + H2O <=> ADP + Orthophosphate + CTP + L-Glutamate (R00573, EC 6.3.4.2). Catalysed by CTP synthase: 132759252.
(4) CTP <=> CDP. ATP + CDP <=> ADP + CTP (R00570, EC 2.7.4.6). Catalysed by nucleoside-diphosphate kinase: 132715746, 132720782, 132746745; adenylate/nucleoside-diphosphate kinase: 132747261.

## Reaction sequence 4
(1) ADP => dADP. dADP + Thioredoxin disulfide + H2O <=> Thioredoxin + ADP (R02017, EC 1.17.4.1). Catalysed by ribonucleoside-diphosphate reductase subunit M1: 132760025; ribonucleoside-diphosphate reductase subunit M2: 132745300.
(2) dADP => dATP. ATP + dADP <=> ADP + dATP (R01137, EC 2.7.4.6). Catalysed by nucleoside-diphosphate kinase: 132715746, 132720782, 132746745; adenylate/nucleoside-diphosphate kinase: 132747261.
(3) New starting compound: GDP => dGDP. dGDP + Thioredoxin disulfide + H2O <=> GDP + Thioredoxin (R02019, EC 1.17.4.1). Catalysed by ribonucleoside-diphosphate reductase subunit M1: 132760025; ribonucleoside-diphosphate reductase subunit M2: 132745300.
(4) dGDP => dGTP. ATP + dGDP <=> ADP + dGTP (R01857, EC 2.7.4.6). Catalysed by nucleoside-diphosphate kinase: 132715746, 132720782, 132746745; adenylate/nucleoside-diphosphate kinase: 132747261.
(5) New starting compound: CDP => dCDP. dCDP + Thioredoxin disulfide + H2O <=> Thioredoxin + CDP (R02024, EC 1.17.4.1). Catalysed by ribonucleoside-diphosphate reductase subunit M1: 132760025; ribonucleoside-diphosphate reductase subunit M2: 132745300.
(6) dCDP <=> dCTP. ATP + dCDP <=> ADP + dCTP (R02326, EC 2.7.4.6). Catalysed by nucleoside-diphosphate kinase: 132715746, 132720782, 132746745; adenylate/nucleoside-diphosphate kinase: 132747261.
(7) New starting compound: UDP => dUDP. Reaction R02018 (132760025, 132745300), as in step 1 of reaction sequence 2.
(8) dUDP <=> dUTP. Reaction R02331 (132715746, 132720782, 132746745, 132747261), as in step 2 of reaction sequence 2.

## Reaction sequence 5
(1) L-Glutamine => Carbamoyl phosphate. 2 ATP + L-Glutamine + HCO3- + H2O <=> 2 ADP + Orthophosphate + L-Glutamate + Carbamoyl phosphate (R00575, EC 6.3.5.5). Catalysed by carbamoyl-phosphate synthase / aspartate carbamoyltransferase / dihydroorotase: 132748397.
(2) Carbamoyl phosphate => N-Carbamoyl-L-aspartate. Carbamoyl phosphate + L-Aspartate <=> Orthophosphate + N-Carbamoyl-L-aspartate (R01397, EC 2.1.3.2). Catalysed by carbamoyl-phosphate synthase / aspartate carbamoyltransferase / dihydroorotase: 132748397.
(3) N-Carbamoyl-L-aspartate <=> (S)-Dihydroorotate. (S)-Dihydroorotate + H2O <=> N-Carbamoyl-L-aspartate (R01993, EC 3.5.2.3). Catalysed by carbamoyl-phosphate synthase / aspartate carbamoyltransferase / dihydroorotase: 132748397.
(4) (S)-Dihydroorotate <=> Orotate. (S)-Dihydroorotate + Quinone <=> Orotate + Hydroquinone (R01868, EC 1.3.5.2). Catalysed by dihydroorotate dehydrogenase: 132743100.
(5) Orotate + 5-Phospho-alpha-D-ribose 1-diphosphate <=> Orotidine 5'-phosphate. Orotidine 5'-phosphate + Diphosphate <=> Orotate + 5-Phospho-alpha-D-ribose 1-diphosphate (R01870, EC 2.4.2.10). Catalysed by uridine monophosphate synthetase: 132716609.
(6) Orotidine 5'-phosphate => UMP. Orotidine 5'-phosphate <=> UMP + CO2 (R00965, EC 4.1.1.23). Catalysed by uridine monophosphate synthetase: 132716609.

## Further reactions
UMP => Uridine. UMP + H2O <=> Uridine + Orthophosphate (R00963, EC 3.1.3.5). Catalysed by 5'-nucleotidase: 132725636, 132731416, 132731725; 5'-nucleotidase: 132714761, 132714762, 132714763, 132717970, 132718013, 132720322, 132730377, 132744396.
Uridine => UMP. ATP + Uridine <=> ADP + UMP (R00964, EC 2.7.1.48). Catalysed by uridine kinase: 132716971, 132737113, 132753838.
Uracil <=> Pseudouridine 5'-phosphate. Uracil + D-Ribose 5-phosphate <=> Pseudouridine 5'-phosphate + H2O (R01055, EC 4.2.1.70). Catalysed by pseudouridylate synthase / pseudouridine kinase: 132730522.
Uridine => UMP. UTP + Uridine <=> UDP + UMP (R00967). Catalysed by uridine kinase: 132716971, 132737113, 132753838.
Uridine => UMP. GTP + Uridine <=> GDP + UMP (R00968, EC 2.7.1.48). Catalysed by uridine kinase: 132716971, 132737113, 132753838.
Uridine => UMP. ITP + Uridine <=> IDP + UMP (R00970). Catalysed by uridine kinase: 132716971, 132737113, 132753838.
Uridine <=> Uracil. Uridine + Orthophosphate <=> Uracil + alpha-D-Ribose 1-phosphate (R01876, EC 2.4.2.3). Catalysed by uridine phosphorylase: 132713133, 132713134, 132745161.
Uridine => UMP. dGTP + Uridine <=> dGDP + UMP (R01880). Catalysed by uridine kinase: 132716971, 132737113, 132753838.
Uridine => UMP. dTTP + Uridine <=> dTDP + UMP (R02097). Catalysed by uridine kinase: 132716971, 132737113, 132753838.
Uridine => UMP. dCTP + Uridine <=> dCDP + UMP (R02327). Catalysed by uridine kinase: 132716971, 132737113, 132753838.
Uridine => UMP. dUTP + Uridine <=> dUDP + UMP (R02332). Catalysed by uridine kinase: 132716971, 132737113, 132753838.
UDP => UMP. UDP + H2O <=> UMP + Orthophosphate (R00155, EC 3.6.1.5, 3.6.1.6). Catalysed by apyrase: 132729132; ectonucleoside triphosphate diphosphohydrolase 5/6: 132721882; soluble calcium-activated nucleotidase 1: 132721739.
dUMP => dUDP. ATP + dUMP <=> ADP + dUDP (R02098, EC 2.7.4.9). Catalysed by dTMP kinase: 132748521.
dUMP => Deoxyuridine. dUMP + H2O <=> Deoxyuridine + Orthophosphate (R02102, EC 3.1.3.5, 3.1.3.89). Catalysed by 5'-nucleotidase: 132725636, 132731416, 132731725; 5'-deoxynucleotidase: 132724369; 5'-nucleotidase: 132714761, 132714762, 132714763, 132717970, 132718013, 132720322, 132730377, 132744396.
Deoxyuridine => dUMP. ATP + Deoxyuridine <=> ADP + dUMP (R02099, EC 2.7.1.21). Catalysed by thymidine kinase: 132714635, 132716970, 132736989, 132740598, 132753174.
Deoxyuridine <=> Uracil. Deoxyuridine + Orthophosphate <=> Uracil + 2-Deoxy-D-ribose 1-phosphate (R02484, EC 2.4.2.3, 2.4.2.4). Catalysed by uridine phosphorylase: 132713133, 132713134, 132745161; thymidine phosphorylase: 132717112, 132723043, 132725801, 132725813.
dTMP => Thymidine. dTMP + H2O <=> Thymidine + Orthophosphate (R01569, EC 3.1.3.5, 3.1.3.89). Catalysed by 5'-nucleotidase: 132725636, 132731416, 132731725; 5'-deoxynucleotidase: 132724369; 5'-nucleotidase: 132714761, 132714762, 132714763, 132717970, 132718013, 132720322, 132730377, 132744396.
Thymidine => dTMP. ATP + Thymidine <=> ADP + dTMP (R01567, EC 2.7.1.21). Catalysed by thymidine kinase: 132714635, 132716970, 132736989, 132740598, 132753174.
Thymidine <=> Thymine + 2-Deoxy-D-ribose 1-phosphate. Thymidine + Orthophosphate <=> Thymine + 2-Deoxy-D-ribose 1-phosphate (R01570, EC 2.4.2.4). Catalysed by thymidine phosphorylase: 132717112, 132723043, 132725801, 132725813.
dTDP => dTMP. dTDP + H2O <=> dTMP + Orthophosphate (R02092, EC 3.6.1.5). Catalysed by apyrase: 132729132.
dTTP => dTDP. dTTP + H2O <=> dTDP + Orthophosphate (R02095, EC 3.6.1.5). Catalysed by apyrase: 132729132.
UTP => UDP. UTP + H2O <=> UDP + Orthophosphate (R00159, EC 3.6.1.5). Catalysed by apyrase: 132729132.
Cytidine => CMP. ATP + Cytidine <=> ADP + CMP (R00513, EC 2.7.1.48). Catalysed by uridine kinase: 132716971, 132737113, 132753838.
CMP => Cytidine. CMP + H2O <=> Cytidine + Orthophosphate (R00511, EC 3.1.3.5, 3.1.3.91). Catalysed by 5'-nucleotidase: 132725636, 132731416, 132731725; 5'-nucleotidase: 132714761, 132714762, 132714763, 132717970, 132718013, 132720322, 132730377, 132744396; 7-methylguanosine nucleotidase: 132733512, 132753101.
Cytidine => CMP. UTP + Cytidine <=> UDP + CMP (R00516). Catalysed by uridine kinase: 132716971, 132737113, 132753838.
CMP <=> CDP. ATP + CMP <=> ADP + CDP (R00512, EC 2.7.4.14). Catalysed by UMP-CMP kinase: 132738338, 132741642; UMP-CMP kinase 2, mitochondrial: 132723093.
CDP => CMP. CDP + H2O <=> CMP + Orthophosphate (R00514, EC 3.6.1.5). Catalysed by apyrase: 132729132.
dCTP => dCMP. dCTP + H2O <=> dCMP + Diphosphate (R01668, EC 3.6.1.12). Catalysed by dCTP diphosphatase: 132738383.
dCMP => dUMP. dCMP + H2O <=> dUMP + Ammonia (R01663, EC 3.5.4.12). Catalysed by dCMP deaminase: 132714824, 132725517, 132746095, 132748984, 132751560.
dCMP => Deoxycytidine. dCMP + H2O <=> Deoxycytidine + Orthophosphate (R01664, EC 3.1.3.5, 3.1.3.89). Catalysed by 5'-nucleotidase: 132725636, 132731416, 132731725; 5'-deoxynucleotidase: 132724369; 5'-nucleotidase: 132714761, 132714762, 132714763, 132717970, 132718013, 132720322, 132730377, 132744396.
dCMP <=> dCDP. ATP + dCMP <=> ADP + dCDP (R01665, EC 2.7.4.14). Catalysed by UMP-CMP kinase: 132738338, 132741642; UMP-CMP kinase 2, mitochondrial: 132723093.
2'-Deoxy-5-hydroxymethylcytidine-5'-diphosphate => 2'-Deoxy-5-hydroxymethylcytidine-5'-triphosphate. 2'-Deoxy-5-hydroxymethylcytidine-5'-diphosphate + ATP <=> 2'-Deoxy-5-hydroxymethylcytidine-5'-triphosphate + ADP (R00139, EC 2.7.4.6). Catalysed by nucleoside-diphosphate kinase: 132715746, 132720782, 132746745.
Deoxycytidine => Deoxyuridine. Deoxycytidine + H2O <=> Deoxyuridine + Ammonia (R02485, EC 3.5.4.5). Catalysed by cytidine deaminase: 132724432, 132740725, 132747822, 132748352, 132748354, 132753135.
Cytidine => CMP. GTP + Cytidine <=> GDP + CMP (R00517, EC 2.7.1.48). Catalysed by uridine kinase: 132716971, 132737113, 132753838.
Cytidine => CMP. dATP + Cytidine <=> dADP + CMP (R01548). Catalysed by uridine kinase: 132716971, 132737113, 132753838.
Cytidine => Uridine. Cytidine + H2O <=> Uridine + Ammonia (R01878, EC 3.5.4.5). Catalysed by cytidine deaminase: 132724432, 132740725, 132747822, 132748352, 132748354, 132753135.
Cytidine => CMP. dGTP + Cytidine <=> dGDP + CMP (R02091). Catalysed by uridine kinase: 132716971, 132737113, 132753838.
Cytidine => CMP. dCTP + Cytidine <=> dCDP + CMP (R02371). Catalysed by uridine kinase: 132716971, 132737113, 132753838.
Cytidine => CMP. dUTP + Cytidine <=> dUDP + CMP (R02372). Catalysed by uridine kinase: 132716971, 132737113, 132753838.
CTP => CDP. CTP + H2O <=> CDP + Orthophosphate (R00569, EC 3.6.1.5). Catalysed by apyrase: 132729132.
P1,P4-Bis(5'-uridyl) tetraphosphate => UTP. P1,P4-Bis(5'-uridyl) tetraphosphate + H2O <=> UTP + UMP (R00969, EC 3.6.1.17). Catalysed by bis(5'-nucleosidyl)-tetraphosphatase: 132746917.
Pseudouridine => Pseudouridine 5'-phosphate. ATP + Pseudouridine <=> ADP + Pseudouridine 5'-phosphate (R03315, EC 2.7.1.83). Catalysed by pseudouridylate synthase / pseudouridine kinase: 132730522.

Name of this pathway: Pyrimidine metabolism - Ruditapes philippinarum (Manila clam)
KEGG pathway rphi00240
Class: Metabolism > Nucleotide metabolism

## Modules complete in this genome
Pyrimidine degradation, uracil => beta-alanine, thymine => 3-aminoisobutanoate (M00046)
Pyrimidine ribonucleotide biosynthesis, UMP => UDP/UTP,CDP/CTP (M00052)
Deoxyribonucleotide biosynthesis, ADP/GDP/CDP/UDP => dATP/dGTP/dCTP/dUTP (M00053)
Pyrimidine deoxyribonucleotide biosynthesis, UDP => dTTP (M00938)
